Lipids in Moraxella osloensis CCUG 350
Subsystem of EMBL GEMs Moraxella osloensis CCUG 350, a genome-scale metabolic model of Moraxella osloensis CCUG 350. It holds 4 reactions and 1 gene.
The model file names no subsystems; reactions are grouped by the subsystem or pathway that their identifiers have in BiGG, VMH, KEGG or MetaCyc, so a group may be only a fragment of its pathway.

- Acetyl-CoA + Decanoyl CoA <=> 3-Oxododecanoyl-CoA + CoA in the cytosol. Acetyl CoA C acyltransferase  decanoyl CoA (EC 2.3.1.16), no gene assigned.
- Acetyl-CoA + Dodecanoyl CoA n C120CoA <=> 3-Oxotetradecanoyl-CoA + CoA in the cytosol. Acetyl CoA C acyltransferase  dodecanoyl CoA, no gene assigned.
- NAD+ + Decanoyl CoA <=> Trans-Dec-2-enoyl-CoA + H+ + NADH in the cytosol. Acyl CoA dehydrogenase  decanoyl CoA (EC 1.1.1, 1.3.99.3), encoded by AXE82_RS00500.
- NAD+ + Dodecanoyl CoA n C120CoA <=> H+ + NADH + Trans Dodec 2 enoyl CoA in the cytosol. Acyl CoA dehydrogenase  dodecanoyl CoA, encoded by AXE82_RS00500.